Organism: Pelodictyon luteolum DSM 273. Proteins placed by automatic annotation (unreviewed entries).

Sub-pathway: (S)-dihydroorotate from bicarbonate
Step 1 of 3: carbamoyl-phosphate synthase (glutamine-hydrolyzing) (EC 6.3.5.5); glutaminase (EC 3.5.1.2). Genes: carA (Plut_0156, Q3B6I5)
  hydrogencarbonate + L-glutamine + 2 ATP + H2O = carbamoyl phosphate + L-glutamate + 2 ADP + phosphate + 2 H(+) [RHEA:18633]
  L-glutamine + H2O = L-glutamate + NH4(+) [RHEA:15889]
Step 1 of 3: carbamoyl-phosphate synthase (glutamine-hydrolyzing) (EC 6.3.5.5); carbamoyl-phosphate synthase (ammonia) (EC 6.3.4.16). Genes: Plut_1592 (Q3B2I5)
  hydrogencarbonate + L-glutamine + 2 ATP + H2O = carbamoyl phosphate + L-glutamate + 2 ADP + phosphate + 2 H(+) [RHEA:18633]
  hydrogencarbonate + NH4(+) + 2 ATP = carbamoyl phosphate + 2 ADP + phosphate + 2 H(+) [RHEA:18029]
Step 3 of 3: dihydroorotase (EC 3.5.2.3). Genes: pyrC (Plut_1013, Q3B456)
  (S)-dihydroorotate + H2O = N-carbamoyl-L-aspartate + H(+) [RHEA:24296]

Sub-pathway: UMP from orotate
Step 1 of 2: orotate phosphoribosyltransferase (EC 2.4.2.10). Genes: pyrE (Plut_2048, Q3B191)
  orotidine 5'-phosphate + diphosphate = orotate + 5-phospho-alpha-D-ribose 1-diphosphate [RHEA:10380]
Step 2 of 2: orotidine-5'-phosphate decarboxylase (EC 4.1.1.23). Genes: Plut_0079 (Q3B6R2)
  orotidine 5'-phosphate + H(+) = UMP + CO2 [RHEA:11596]

Not placed at a step:
Member. Genes: pyrD (Plut_1596, Q3B2I1)
  (S)-dihydroorotate + A = orotate + AH2 [RHEA:18073]
Other members. Genes: Plut_2084 (Q3B155)

Pathway: UMP biosynthesis via de novo pathway (pyrimidine metabolism) in Pelodictyon luteolum DSM 273.
